Organism: Nostoc punctiforme PCC 73102 ATCC 29133, genome GCF_000020025.1 (Cyanobacteriota); 6 of 8 orthologous groups of one pathway present.

- MET3, Sulfate adenylyltransferase small subunit (COG2046; EC 2.7.7.4): NPUN_RS27565 (WP_012411701.1, 392 aa)
  sulfate + ATP + H(+) = adenosine 5'-phosphosulfate + diphosphate
- CysC, Adenylylsulfate kinase (COG0529; EC 2.7.1.25): NPUN_RS23625 (WP_052304646.1, 177 aa)
  adenosine 5'-phosphosulfate + ATP = 3'-phosphoadenylyl sulfate + ADP + H(+)
- CysH, Phosphoadenylyl sulfate (PAPS) reductase (COG0175; EC 1.8.4.8): NPUN_RS22690 (WP_012410819.1, 541 aa), NPUN_RS28285 (WP_012411840.1, 241 aa)
  [thioredoxin]-disulfide + sulfite + adenosine 3',5'-bisphosphate + 2 H(+) = [thioredoxin]-dithiol + 3'-phosphoadenylyl sulfate
- CysI, Sulfite reductase beta subunit (hemoprotein) (COG0155; EC 1.8.1.2): NPUN_RS04155 (WP_012407579.1, 638 aa), NPUN_RS07755 (WP_012408235.1, 527 aa), NPUN_RS32950 (WP_148220391.1, 523 aa)
  hydrogen sulfide + 3 NADP(+) + 3 H2O = sulfite + 3 NADPH + 4 H(+)
- CysE, Serine acetyltransferase (COG1045; EC 2.3.1.30): NPUN_RS02190 (WP_012407232.1, 246 aa), NPUN_RS27350 (WP_012411663.1, 242 aa), NPUN_RS29105 (WP_012411993.1, 254 aa)
  L-serine + acetyl-CoA = O-acetyl-L-serine + CoA
- CysK, Cysteine synthase (COG0031; EC 2.5.1.47): NPUN_RS01755 (WP_012407152.1, 319 aa), NPUN_RS14295 (WP_012409335.1, 320 aa), NPUN_RS27360 (WP_012411665.1, 320 aa), NPUN_RS33140 (WP_012412714.1, 324 aa)
  O-acetyl-L-serine + hydrogen sulfide = L-cysteine + acetate
Not found in this genome: CysN (COG2895), CysJ (COG0369)

Pathway or system: Cysteine biosynthesis.
